Coenzyme metabolism > prenylquinone biosynthesis > 4-hydroxybenzoate biosynthesis
Vaccinium macrocarpon, MapMan bin assignment (PLAZA 5.0)

Identifier: 7.8.1
Parent bin: Coenzyme metabolism > prenylquinone biosynthesis
Child terms with annotated genes: Coenzyme metabolism > prenylquinone biosynthesis > 4-hydroxybenzoate biosynthesis > p-coumarate:CoA ligase (4CL) (3)

Coenzyme metabolism > prenylquinone biosynthesis > 4-hydroxybenzoate biosynthesis > p-coumarate:CoA ligase (4CL) (3):
- vmacro13117
- vmacro19091
- vmacro22175
